Acetyl-CoA biosynthesis in Desulfomicrobium baculatum DSM 4028

Class: Metabolic intermediate biosynthesis. Proteins placed by automatic annotation (unreviewed entries).

Sub-pathway: acetyl-CoA from acetate
Step 1 of 2: acetate kinase (EC 2.7.2.1). Genes: ackA (Dbac_1049, C7LQT3)
  acetate + ATP = acetyl phosphate + ADP [RHEA:11352]
Step 2 of 2: phosphate acetyltransferase (EC 2.3.1.8). Genes: Dbac_1048 (C7LQT2)
  acetyl-CoA + phosphate = acetyl phosphate + CoA [RHEA:19521]
